Organism: Lonicera japonica
Source: MapMan bin assignment (PLAZA 5.0)

Genes assigned to this bin (1):
- Lj7C678T7

MapMan bin: Phytohormone action > salicylic acid > perception and signal transduction > receptor protein (NPR1)
Identifier: 11.8.2.2
Parent bin: Phytohormone action > salicylic acid > perception and signal transduction
